A KEGG organism pathway
Organism: Iamia sp. SCSIO 61187 (Prokaryotes > Bacteria > Actinomycetota > Iamia)
Derived from the reference map by orthology, which does not show that the pathway is active here.

Reactions
Perillyl aldehyde => Perillic acid. Perillyl aldehyde + H2O + NAD+ <=> Perillic acid + NADH + H+ (R06366, EC 1.2.1.3). Catalysed by aldehyde dehydrogenase (NAD+): HC251_01810, HC251_06750, HC251_10915, HC251_19795.
(R)-Limonene => Limonene-1,2-epoxide. (R)-Limonene + NADH + Oxygen + H+ <=> Limonene-1,2-epoxide + NAD+ + H2O (R06398, EC 1.14.13.107). Catalysed by limonene 1,2-monooxygenase: HC251_22820, HC251_24280.
Limonene-1,2-epoxide => Limonene-1,2-diol. Limonene-1,2-epoxide + H2O <=> Limonene-1,2-diol (R05784, EC 3.3.2.8). Catalysed by limonene-1,2-epoxide hydrolase: HC251_12045.
(S)-Limonene => (4S)-Limonene-1,2-epoxide. (S)-Limonene + NADH + H+ + Oxygen <=> (4S)-Limonene-1,2-epoxide + NAD+ + H2O (R09385, EC 1.14.13.107). Catalysed by limonene 1,2-monooxygenase: HC251_22820, HC251_24280.
(4S)-Limonene-1,2-epoxide => (1R,2R,4S)-Limonene-1,2-diol. (4S)-Limonene-1,2-epoxide + H2O <=> (1R,2R,4S)-Limonene-1,2-diol (R09387, EC 3.3.2.8). Catalysed by limonene-1,2-epoxide hydrolase: HC251_12045.
(S)-Limonene => (4S)-Limonene-1,2-epoxide. (S)-Limonene + NADPH + Oxygen + H+ <=> (4S)-Limonene-1,2-epoxide + NADP+ + H2O (R09389, EC 1.14.13.107). Catalysed by limonene 1,2-monooxygenase: HC251_22820, HC251_24280.
(R)-Limonene => Limonene-1,2-epoxide. (R)-Limonene + NADPH + Oxygen + H+ <=> Limonene-1,2-epoxide + NADP+ + H2O (R09393, EC 1.14.13.107). Catalysed by limonene 1,2-monooxygenase: HC251_22820, HC251_24280.

This pathway is Limonene and pinene degradation - Iamia sp. SCSIO 61187.
KEGG pathway iam00903
Class: Metabolism > Metabolism of terpenoids and polyketides
